# Pathways in cancer - Cricetulus griseus (Chinese hamster) (part 1 of 2)
KEGG pathway cge05200
Organism: Cricetulus griseus (Chinese hamster) (Eukaryotes > Animals > Mammals > Rodents)
Genes are placed on KEGG's reference pathway by orthology. The organism may not use every step.
Class: Human Diseases > Cancer: overview

Interactions and regulation (reference wiring, genes placed by orthology)
* Testosterone activates Ar.
* Dihydrotestosterone activates Ar.
* The complex of Ar + Hsp90aa1/Hsp90b1 activates Ar.
* Progesterone/Flutamide/Estradiol-17beta activates Ar.
* Cholesterol binds Shh.
* Shh inhibits Ptch1.
* Ptch1 inhibits Smo.
* Smo activates Sufu.
* Sufu has lost its interaction with Gli1/Gli2/Gli3.
* Gli1/Gli2/Gli3 induces expression of Bmp2/Bmp4, Gli1, Wnt1 group (Wnt1, Wnt2b, Wnt2, Wnt3a, Wnt4, Wnt5a, Wnt5b, Wnt6, Wnt7a, Wnt7b, Wnt8b, Wnt8a, Wnt9b, Wnt9a, Wnt10a, Wnt10b, Wnt11, Wnt16, 100774849 [WNT3]), Hhip and Ptch1/Ptch2.
* Jag1/Jag2 activates Notch1 group (Notch1, Notch2, Notch3, Notch4).
* Notch1 group induces expression of Erbb2, Hes1/113833739 [HES5], Hey1/Heyl/Hey2 and Flt4.
* Dll1/Dll4/Dll3 activates Notch1 group.
* Fumarate inhibits Egln3/Egln2/Egln1.
* Egln3/Egln2/Egln1 has lost its interaction with Hif1a/Epas1.
* Hif1a/Epas1 induces expression of Slc2a1, Vegfa group (Vegfa, Vegfb, Pgf, Vegfd, Vegfc), Pdgfb, Tgfb1/Tgfb2/Tgfb3 and Tgfa.
* Hif1a/Epas1 binds Arnt/Arnt2 and Ep300/100770451 [EP300].
* The complex of Elob group (Elob, 100758808 [ELOB], 113833831 [ELOB], 113833885 [ELOB], 113834552 [ELOB]) + Eloc group (Eloc, 100750378 [ELOC], 100757582 [ELOC], 100765126 [ELOC], 100766274 [ELOC]) + Vhl + Cul2 + Rbx1 has lost its interaction with Hif1a/Epas1.
* Acrolein inhibits Keap1.
* Keap1 inhibits Nfe2l2.
* Nfe2l2 induces expression of Hmox1, Nqo1, Gstm3 group (Gstm3, Gsto1, Mgst1, Mgst3, Mgst2, Gstp1, 100754357 [GST], 100753172 [GST], 100753467 [GST], 100753770 [GST], 100757858 [GST], 100768110 [GST], 100766772 [GST], 100767530 [GST], 100750644 [GST], 100753857 [GST], 100759107 [GST], 100750937 [GST], 100768553 [GST], 100752137 [GST], 100753254 [GST], 100766034 [GST], 100765453 [GST], 100765742 [GST], 113835189 [GST], 113835190 [GST], 100767818 [GST], 100757534 [GSTP]) and Txnrd1/Txnrd2/Txnrd3.
* 4-Hydroxynonenal inhibits Keap1.
* Superoxide inhibits Keap1.
* Hydrogen peroxide inhibits Keap1.
* Hydroperoxyl radical inhibits Keap1.
* Hydroxyl radical inhibits Keap1.
* Faslg activates Fas.
* Fas activates Fadd.
* Fadd activates Casp8.
* Casp8 activates Bid.
* Bid acts indirectly on 107977792 [CYC] group (107977792 [CYC], 103160806 [CYC], 100757098 [CYC], 100764460 [CYC], 100773626 [CYC], 100754043 [CYC], 100768478 [CYC], 103164112 [CYC], 100751857 [CYC]).
* 107977792 [CYC] group activates Casp9/103160479 [CASP9]/113833881 [CASP9].
* 107977792 [CYC] group binds 100758500 [APAF1].
* Casp9/103160479 [CASP9]/113833881 [CASP9] activates Casp3/Casp7.
* Tgfb1/Tgfb2/Tgfb3 activates the complex of Tgfbr1 + Tgfbr2.
* The complex of Tgfbr1 + Tgfbr2 has lost its interaction with Smad2/Smad3.
* Smad2/Smad3 binds Smad4.
* Casp3 activates Dcc.
* Dcc has lost its interaction with the complex of Casp9/103160479 [CASP9]/113833881 [CASP9] + Appl1.
* The complex of Casp9/103160479 [CASP9]/113833881 [CASP9] + Appl1 has lost its interaction with Casp3.
* Kif7 binds Sufu.
* Nitric oxide inhibits Keap1.
* Bcl2l1 inhibits Bax and Bak1.
* Bak1 activates 107977792 [CYC] group.
* Bax activates 107977792 [CYC] group.
* Pmaip1 inhibits Bcl2.
* Bcl2 inhibits Bax.
* Bad inhibits Bcl2.
* Bbc3 inhibits Bcl2.
* Bcl2l11 inhibits Bcl2.
* Mecom activates the complex of Ctbp2/Ctbp1/100762805 [CTBP] + Hdac2/Hdac1/100761556 [HDAC1_2].
* Wnt1 group activates the complex of Fzd7 group (Fzd7, Fzd1, Fzd2, Fzd3, Fzd4, Fzd5, Fzd6, Fzd10, Fzd9, 113834637 [FZD5_8]) + Lrp5/Lrp6.
* The complex of Fzd7 group + Lrp5/Lrp6 activates Dvl1/Dvl2/Dvl3.
* Dvl1/Dvl2/Dvl3 inhibits Gsk3b.
* Gsk3b has lost its interaction with Ctnnb1.
* Ctnnb1 activates Tcf7 group (Tcf7, Tcf7l1, Tcf7l2, Lef1).
* Tcf7 group induces expression of Birc5/100769162 [BIRC5], Myc and Ccnd1.
* F2 activates F2r group (F2r, F2rl3, Lpar1, Lpar2, Lpar3, Lpar4, Lpar5, Lpar6, Agtr1, 100755233 [AGTR1]) and Cxcr4.
* Agt activates F2r group and Cxcr4.
* Frat1 group (Frat1, 103163256 [FRAT1], 100758062 [FRAT1], 100764150 [FRAT1], 100761548 [FRAT1], 113838049 [FRAT1], 113838894 [FRAT1], 113838895 [FRAT1], 113834828 [FRAT2]) binds Dvl1/Dvl2/Dvl3.
* Runx1/Mecom activates the complex of Ctbp2/Ctbp1/100762805 [CTBP] + Hdac2/Hdac1/100761556 [HDAC1_2].
* Prostaglandin E2 activates Ptger1 group (Ptger1, Ptger2, Ptger3, Ptger4).
* Cxcl12 activates Cxcr4.
* 1-Acyl-sn-glycerol 3-phosphate activates F2r group and Cxcr4.
* 100764983 [CDKN2A] has lost its interaction with Mdm2.
* Mdm2 inhibits Tp53.
* Tp53 has lost its interaction with Cdkn1a, Gadd45a/Gadd45g/Gadd45b, Bak1, Polk, Bax and Ddb2.
* Cdkn1a inhibits the complex of Ccnd1/Ccnd2/Ccnd3 + Cdk4/Cdk6.
* The complex of Ccnd1/Ccnd2/Ccnd3 + Cdk4/Cdk6 phosphorylates Rb1.
* Rb1 dissociates from E2f1/E2f2/E2f3.
* Col4a2 group (Col4a2, Col4a1, Col4a3, Lama1, Lama3, Lama5, Lama4, Lamb1, Lamb2, Lamb3, Lamc1, Lamc2, Lamc3, Fn1, 100772869 [COL4A], 100772575 [COL4A], 100756006 [COL4A], 100771923 [LAMA1_2]) activates the complex of Itgb1 + Itga2 group (Itga2, Itga2b, Itga3, Itga6, Itgav).
* The complex of Itgb1 + Itga2 group activates Ptk2.
* Ptk2 activates Pik3ca group (Pik3ca, Pik3cd, Pik3cb, Pik3r2, Pik3r1, 100774067 [PIK3R1_2_3]).
* Pik3ca group activates Phosphatidylinositol-3,4,5-trisphosphate.
* Phosphatidylinositol-3,4,5-trisphosphate activates Akt2/Akt3/Akt1.
* Akt2/Akt3/Akt1 inhibits Gsk3b, Casp9/103160479 [CASP9]/113833881 [CASP9], Bad, Foxo1, Cdkn1b and Cdkn1a by phosphorylation.
* Akt2/Akt3/Akt1 activates Chuk/Ikbkb/Ikbkg, Mtor and Mdm2 by phosphorylation.
* Chuk/Ikbkb/Ikbkg phosphorylates Nfkbia.
* Nfkbia dissociates from Nfkb1/Nfkb2/Rela.
* Nfkb1/Nfkb2/Rela induces expression of Ptgs2, Nos2, Bcl2, Birc2 group (Birc2, Xiap, Birc7, 100761700 [BIRC2_3]), Bcl2l1, Traf1 group (Traf1, Traf2, Traf3, Traf4, Traf5, Traf6) and Ccnd1.
* Mtor activates Rps6kb1/Rps6kb2 by phosphorylation.
* Bad inhibits Bcl2l1.
* F2 activates Bdkrb1 group (Bdkrb1, Bdkrb2, Ednra, Ednrb).
* Bdkrb1 group activates Gnaq/Gna11.
* Gnaq/Gna11 activates Plcb3 group (Plcb3, Plcb2, Plcb4, Plcb1).
* Plcb3 group activates D-myo-Inositol 1,4,5-trisphosphate, Diacylglycerol and Calcium cation.
* Calcium cation activates Rasgrp1 group (Rasgrp1, Rasgrp2, Rasgrp3, Rasgrp4).
* Rasgrp1 group activates Kras group (Kras, Hras, Nras, 113839127 [KRAS], 113837935 [KRAS], 113837956 [KRAS], 113838653 [KRAS], 113838692 [KRAS], 113838722 [KRAS], 113838818 [KRAS], 113837633 [KRAS], 113838146 [KRAS], 113838876 [KRAS], 113838228 [KRAS], 113839011 [KRAS], 100771078 [KRAS], 113837960 [KRAS], 113838098 [KRAS], 113838326 [KRAS], 113838417 [KRAS], 113838488 [KRAS], 113838583 [KRAS], 113838676 [KRAS], 113838679 [KRAS], 113838746 [KRAS], 113838796 [KRAS], 113838871 [KRAS], 113838872 [KRAS], 113838892 [KRAS], 113838898 [KRAS], 113838914 [KRAS], 113838921 [KRAS], 113838942 [KRAS], 113838943 [KRAS], 113839007 [KRAS], 118239746 [KRAS], 118239767 [KRAS], 118239768 [KRAS], 118239770 [KRAS], 118239801 [KRAS], 118239825 [KRAS]).
* Kras group activates Araf/Braf/Raf1, Pik3ca group, 100769756 [RASSF1] and Ralgds.
* Araf/Braf/Raf1 activates Map2k1 group (Map2k1, Map2k2, 113835540 [MAP2K1], 103158537 [MAP2K1]) by phosphorylation.
* Map2k1 group activates Mapk1/Mapk3 by phosphorylation.
* Mapk1/Mapk3 activates 113834001 [JUN], Fos, Myc, Ets1 and Rps6ka5 by phosphorylation.
* Myc induces expression of Vegfa group, Mmp2/Mmp9/100754854 [MMP1], Ccnd1 and Cdk4.
* Fos induces expression of Vegfa group, Mmp2/Mmp9/100754854 [MMP1], Ccnd1 and Cdk4.
* 113834001 [JUN] induces expression of Vegfa group, Mmp2/Mmp9/100754854 [MMP1], Ccnd1 and Cdk4.
* Rps6ka5 induces expression of Myc.
* Ets1 induces expression of Vegfa group, Mmp2/Mmp9/100754854 [MMP1], Ccnd1 and Cdk4.
* 100769756 [RASSF1] has lost its interaction with Stk4 and Ccnd1.
* Ralgds activates Rala/Ralb/100769446 [RALA] and Rac1 group (Rac1, Rac3, Rhoa, 113837706 [RAC1], 100767225 [RAC2], 100757042 [RHOA]).
* Rac1 group acts indirectly on Mapk8/Mapk9/100754361 [JNK].
* Rala/Ralb/100769446 [RALA] activates Ralbp1 and Pld2/Pld1.
* Pld2/Pld1 activates Phosphatidate.
* Ralbp1 inhibits Cdc42 group (Cdc42, Rac1, Rac3, 113837706 [RAC1], 100767225 [RAC2]).
* Diacylglycerol activates Prkca/Prkcb/Prkcg and Rasgrp1 group.
* Kng1 activates Bdkrb1 group.
* Edn1 activates Bdkrb1 group.
* Bcr/Abl1 activates 100755571 [STAT5A]/100750571 [STAT5B] and Grb2.
* Bcr/Abl1 activates the complex of Crkl/Crk + Cbl by phosphorylation.
* The complex of Crkl/Crk + Cbl activates Pik3ca group.
* 100755571 [STAT5A]/100750571 [STAT5B] induces expression of Bcl2l1 and Pim1/Pim2.
* Grb2 activates Sos1/Sos2.
* Sos1/Sos2 activates Kras group.
* Pten has lost its interaction with Phosphatidylinositol-3,4,5-trisphosphate.
* Nkx3-1 has lost its interaction with Akt2/Akt3/Akt1.
* 100764983 [CDKN2A] has lost its interaction with the complex of Ccnd1/Ccnd2/Ccnd3 + Cdk4/Cdk6.
* Tert activates DNA.
* The complex of Myc + Max inhibits Zbtb17.
* The complex of Myc + Max induces expression of Cks2 group (Cks2, 100760892 [CKS1], 100771339 [CKS1], 118237705 [CKS1]).
* Zbtb17 induces expression of 113833995 [CDKN2B].
* 113833995 [CDKN2B] inhibits the complex of Ccnd1/Ccnd2/Ccnd3 + Cdk4/Cdk6.
* Cks2 group activates the complex of Skp2 + Skp1/Cul1/Rbx1.
* The complex of Skp2 + Skp1/Cul1/Rbx1 inhibits Cdkn1b.
* Cdkn1b inhibits the complex of Cdk2 + Ccne2/Ccne1.
* The complex of Cdk2 + Ccne2/Ccne1 phosphorylates Rb1.
* Agt activates Bdkrb1 group.
* Il2 group (Il2, Il4, Il5, Il6, Il7, Il12a, Il12b, Il13, Il15, Il23a, Epo, Ifng, 100760028 [IFNA], 100760616 [IFNA], 100760323 [IFNA], 100762064 [IFNA], 100762655 [IFNA], 100763520 [IFNA], 100765269 [IFNA], 100765849 [IFNA], 100766144 [IFNA], 100766726 [IFNA], 100759741 [IFNA], 100750635 [IFNA], 100750928 [IFNA], 100751221 [IFNA], 100769352 [IFNA], 100769640 [IFNA]) activates Il2ra group (Il2ra, Il2rg, Il4r, Csf2rb, Il5ra, Il6r, Il6st, Il7r, Il12rb1, Il12rb2, Il13ra1, Il15ra, Il23r, Epor, Ifnar1, Ifngr1, Ifngr2, 113832088 [IL2RB], 113838537 [IL3RA], 113831896 [CSF2RB], 100768006 [IFNAR2]).
* Il2ra group activates Jak1/Jak2/Jak3.
* Jak1/Jak2/Jak3 activates Stat3, Stat1, 100755571 [STAT5A]/100750571 [STAT5B] and Stat2/Stat6/100769249 [STAT4] by phosphorylation.
* Stat3 induces expression of Vegfa group.
* Stat1 induces expression of Vegfa group.
* Tgfa activates Egfr.
* Egfr activates Pik3ca group, Jak1/Jak2/Jak3 and Plcg1/Plcg2.
* Plcg1/Plcg2 activates Diacylglycerol and Calcium cation.
* Prkca/Prkcb/Prkcg activates Araf/Braf/Raf1 and Elk1.
* Prkca/Prkcb/Prkcg acts indirectly on Kras group.
* Calcium cation activates Prkca/Prkcb/Prkcg and Calml3 group (Calml3, Calml5, Calm3, Calm2, Calm1, Calml4, 100751814 [CALM]).
* Calml3 group activates Camk2b group (Camk2b, Camk2g, Camk2a, 100752268 [CAMK2]).
* Camk2b group indirectly activates Kras group.
* Pdgfa/Pdgfb activates Pdgfra/Pdgfrb.
* Pdgfra/Pdgfrb activates Plcg1/Plcg2, Grb2 and Pik3ca group.
* Igf1/Igf2 activates Igf1r.
* Igf1r activates Plcg1/Plcg2, Grb2 and Pik3ca group.
* Kitlg activates Kit.
* Kit activates Pik3ca group and Grb2.
* Flt3lg activates Flt3.
* Flt3 activates Pik3ca group and Grb2.
* Egf activates Egfr.
* Erbb2 activates Pik3ca group and Jak1/Jak2/Jak3.
* Eml4/Alk activates Jak1/Jak2/Jak3 and Pik3ca group.
* Eml4/Alk indirectly activates Kras group.
* Rassf5 binds 100769756 [RASSF1].
* Hgf activates Met.
* Met activates Grb2.
* Fgf1 group (Fgf1, Fgf2, Fgf17, Fgf6, Fgf22, Fgf4, Fgf20, Fgf9, Fgf7, Fgf8, Fgf3, Fgf10, Fgf16, Fgf5, Fgf19, Fgf21, Fgf23, 100761504 [FGF]) activates Fgfr1 group (Fgfr1, Fgfr2, Fgfr3, Fgfr4).
* Fgfr1 group activates Grb2.
* Ntrk1 group (Ntrk1, Tpm3, Tpr, Tfg, 103164511 [TPM3], 113833120 [TPM3]) acts indirectly on Kras group.
* Ret/Ccdc6/Ncoa4 acts indirectly on Kras group.
* 100769756 [RASSF1] has lost its interaction with Kras group.
* Dapk3/Dapk1/Dapk2 has lost its interaction with Mapk1/Mapk3.
* Pax8/Pparg binds Rxra/Rxrb/Rxrg.
* Estradiol-17beta binds the complex of Ncoa1/Ncoa3 + Fos/Sp1/113834001 [JUN] + Esr1/Esr2.
* The complex of Ncoa1/Ncoa3 + Fos/Sp1/113834001 [JUN] + Esr1/Esr2 induces expression of Ccnd1, Myc and Ppard.
* Zbtb16/Rara induces expression of Jup and Ccna2/Ccna1.
* Jup induces expression of Ppard, Myc and Ccnd1.
* Jup binds Tcf7 group.
* Pml/Rara inhibits Spi1.
* Pml/Rara induces expression of Jup and Ccna2/Ccna1.
* Spi1 has lost its interaction with Csf3r, 113833669 [CSF2RA] and Csf1r.
* Runx1/Runx1t1 inhibits Spi1 and 113837181 [CEBPA].
* Runx1/Runx1t1 induces expression of Jup.
* Runx1/Runx1t1 has lost its interaction with Csf1r.
* 113837181 [CEBPA] has lost its interaction with Csf3r, Il6, E2f1/E2f2/E2f3 and Myc.
* Runx1 has lost its interaction with Csf1r.
* Eml4/Alk activates Plcg1/Plcg2.
* Retinoate/9-cis-Retinoic acid has lost its interaction with the complex of Rarb + Rxra/Rxrb/Rxrg.
* Estradiol-17beta binds Esr1/Esr2.

Genes
* Dcc (100758377): netrin receptor DCC isoform X2 [K06765]
* Casp3 (100689061): caspase-3 [K02187; EC 3.4.22.56]
* 103160479: caspase-9-like [K04399; EC 3.4.22.62]
* Casp9 (100689370): caspase-9 [K04399; EC 3.4.22.62]
* 113833881: caspase-9-like [K04399; EC 3.4.22.62]
* Appl1 (100751324): DCC-interacting protein 13-alpha isoform X2 [K08733]
* Cdh1 (100758185): cadherin-1 [K05689]
* Ctnnb1 (100773307): catenin beta-1 [K02105]
* Ctnna3 (100763869): catenin alpha-3 isoform X2 [K05691]
* Ctnna1 (100754399): catenin alpha-1 [K05691]
* Ctnna2 (100766706): catenin alpha-2 isoform X4 [K05691]
* Axin1 (100758169): axin-1 isoform X1 [K02157]
* Axin2 (100750382): axin-2 [K04385]
* Apc (100750563): adenomatous polyposis coli protein isoform X2 [K02085]
* Apc2 (100767273): adenomatous polyposis coli protein 2 isoform X2 [K02085]
* Gsk3b (100760865): glycogen synthase kinase-3 beta isoform X7 [K03083; EC 2.7.11.26]
* Tcf7 (100757390): transcription factor 7 isoform X2 [K02620]
* Tcf7l1 (100753225): transcription factor 7-like 1 isoform X2 [K04490]
* Tcf7l2 (100758400): transcription factor 7-like 2 isoform X33 [K04491]
* Lef1 (100761200): lymphoid enhancer-binding factor 1 isoform X3 [K04492]
* 100769162: baculoviral IAP repeat-containing protein 5 isoform X2 [K08731]
* Birc5 (118237651): baculoviral IAP repeat-containing protein 5 isoform X2 [K08731]
* Myc (100773301): myc proto-oncogene protein isoform X2 [K04377]
* Ccnd1 (100689063): G1/S-specific cyclin-D1 [K04503]
* Wnt1 (100766046): proto-oncogene Wnt-1 [K03209]
* Wnt2b (100761413): protein Wnt-2b [K00182]
* Wnt2 (100752722): protein Wnt-2 [K00182]
* Wnt3a (100764164): protein Wnt-3a isoform X2 [K00312]
* 100774849: proto-oncogene Wnt-3 isoform X2 [K00312]
* Wnt4 (100769003): protein Wnt-4 isoform X3 [K00408]
* Wnt5a (100753089): protein Wnt-5a [K00444]
* Wnt5b (100753017): protein Wnt-5b isoform X2 [K00444]
* Wnt6 (100751289): protein Wnt-6 isoform X2 [K00445]
* Wnt7a (100772978): protein Wnt-7a isoform X2 [K00572]
* Wnt7b (100755799): protein Wnt-7b isoform X1 [K00572]
* Wnt8b (100775075): protein Wnt-8b [K00714]
* Wnt8a (100752907): protein Wnt-8a isoform X2 [K00714]
* Wnt9b (100766088): protein Wnt-9b isoform X2 [K01064]
* Wnt9a (100764466): protein Wnt-9a isoform X2 [K01064]
* Wnt10a (100770174): protein Wnt-10a [K01357]
* Wnt10b (100766340): protein Wnt-10b [K01357]
* Wnt11 (100774690): protein Wnt-11 isoform X1 [K01384]
* Wnt16 (100764115): protein Wnt-16 [K01558]
* Fzd7 (100766658): frizzled-7 isoform X2 [K02432]
* Fzd1 (100770917): frizzled-1 isoform X2 [K02432]
* Fzd2 (100763109): frizzled-2 isoform X2 [K02235]
* Fzd3 (100751712): frizzled-3 isoform X1 [K02329]
* Fzd4 (100756296): frizzled-4 [K02354]
* Fzd5 (100762351): frizzled-5 isoform X2 [K02375]
* 113834637: frizzled-8 [K02375]
* Fzd6 (100774509): frizzled-6 isoform X2 [K02376]
* Fzd10 (100755785): frizzled-10 isoform X2 [K02842]
* Fzd9 (100761155): frizzled-9 isoform X2 [K02842]
* Lrp5 (100763041): low-density lipoprotein receptor-related protein 5 isoform X2 [K03068]
* Lrp6 (100772150): low-density lipoprotein receptor-related protein 6 isoform X2 [K03068]
* Dvl1 (100770288): segment polarity protein dishevelled homolog DVL-1 isoform X4 [K02353]
* Dvl2 (100762587): segment polarity protein dishevelled homolog DVL-2 isoform X2 [K02353]
* Dvl3 (100773535): segment polarity protein dishevelled homolog DVL-3 isoform X2 [K02353]
* 103163256: Unknown proto-oncogene FRAT1 isoform X2 [K03069]
* 100758062: Unknown LOW QUALITY PROTEIN: proto-oncogene FRAT1 isoform X2 [K03069]
* Frat1 (103160455): LOW QUALITY PROTEIN: proto-oncogene FRAT1 isoform X2 [K03069]
* 100764150: Unknown LOW QUALITY PROTEIN: proto-oncogene FRAT1-like isoform X2 [K03069]
* 100761548: Unknown proto-oncogene FRAT1-like isoform X2 [K03069]
* 113838049: Unknown proto-oncogene FRAT1-like [K03069]
* 113838894: Unknown proto-oncogene FRAT1-like [K03069]
* 113838895: Unknown proto-oncogene FRAT1-like [K03069]
* 113834828: LOW QUALITY PROTEIN: GSK-3-binding protein FRAT2-like [K03096]
* F2 (100754947): prothrombin [K01313; EC 3.4.21.5]
* Agt (100773858): angiotensinogen [K09821]
* F2r (100758351): proteinase-activated receptor 1 isoform X2 [K03914]
* F2rl3 (100757293): proteinase-activated receptor 4 [K04236]
* Lpar1 (100757522): lysophosphatidic acid receptor 1 isoform X1 [K04289]
* Lpar2 (100753903): lysophosphatidic acid receptor 2 [K04291]
* Lpar3 (100759265): lysophosphatidic acid receptor 3 [K04294]
* Lpar4 (100752179): lysophosphatidic acid receptor 4 [K04275]
* Lpar5 (100765885): lysophosphatidic acid receptor 5 isoform X2 [K08390]
* Lpar6 (100750873): lysophosphatidic acid receptor 6 [K04273]
* 100755233: type-1A angiotensin II receptor [K04166]
* Agtr1 (100750798): type-1 angiotensin II receptor [K04166]
* Gna12 (100760944): guanine nucleotide-binding protein subunit alpha-12 isoform X3 [K04346]
* Gna13 (100689071): guanine nucleotide-binding protein subunit alpha-13 [K04639]
* Arhgef12 (100765006): rho guanine nucleotide exchange factor 12 isoform X3 [K07532]
* Arhgef11 (100760875): rho guanine nucleotide exchange factor 11 isoform X12 [K12331]
* Arhgef1 (100758784): rho guanine nucleotide exchange factor 1 isoform X2 [K12330]
* 100755823: pleckstrin homology domain-containing family G member 5 isoform X2 [K19464]
* Rhoa (100762797): transforming protein RhoA [K04513]
* 100757042: transforming protein RhoA isoform X1 [K04513]
* Rock1 (100770074): rho-associated protein kinase 1 isoform X3 [K04514; EC 2.7.11.39]
* Rock2 (100767265): rho-associated protein kinase 2 isoform X2 [K17388; EC 2.7.11.39]
* Cxcl12 (100759082): stromal cell-derived factor 1 isoform X2 [K10031]
* Cxcr4 (100767733): C-X-C chemokine receptor type 4 isoform X1 [K04189]
* Gnai2 (100689068): guanine nucleotide-binding protein G(i) subunit alpha-2 [K04630]
* Gnai3 (100689072): guanine nucleotide-binding protein G(i) subunit alpha [K04630]
* Gnai1 (100689070): guanine nucleotide-binding protein G(i) subunit alpha-1 [K04630]
* Ptger1 (100753028): prostaglandin E2 receptor EP1 subtype isoform X2 [K04258]
* Ptger2 (100774710): prostaglandin E2 receptor EP2 subtype [K04259]
* Ptger3 (100752421): prostaglandin E2 receptor EP3 subtype isoform X2 [K04260]
* Ptger4 (100769862): prostaglandin E2 receptor EP4 subtype isoform X2 [K04261]
* Gnas (100689067): guanine nucleotide-binding protein G(s) subunit alpha [K04632]
* 103158534: neuroendocrine secretory protein 55 [K04632]
* Adcy1 (100764561): adenylate cyclase type 1 [K08041; EC 4.6.1.1]
* Adcy2 (100773811): adenylate cyclase type 2 isoform X2 [K08042; EC 4.6.1.1]
* Adcy3 (100770498): adenylate cyclase type 3 [K08043; EC 4.6.1.1]
* Adcy4 (100768998): adenylate cyclase type 4 [K08044; EC 4.6.1.1]
* Adcy5 (100765958): LOW QUALITY PROTEIN: adenylate cyclase type 5 isoform X2 [K08045; EC 4.6.1.1]
* Adcy6 (100768368): adenylate cyclase type 6 isoform X1 [K08046; EC 4.6.1.1]
* Adcy7 (100756132): adenylate cyclase type 7 isoform X1 [K08047; EC 4.6.1.1]
* 113837458: adenylate cyclase type 8 isoform X1 [K08048; EC 4.6.1.1]
* Adcy9 (100751372): adenylate cyclase type 9 isoform X1 [K08049; EC 4.6.1.1]
* Prkaca (100768997): cAMP-dependent protein kinase catalytic subunit alpha isoform X2 [K04345; EC 2.7.11.11]
* Prkacb (100767097): cAMP-dependent protein kinase catalytic subunit beta isoform X2 [K04345; EC 2.7.11.11]
* Gnb1 (100689442): guanine nucleotide-binding protein G(I)/G(S)/G(T) subunit beta-1 [K04536]
* Gnb2 (100756281): guanine nucleotide-binding protein G(I)/G(S)/G(T) subunit beta-2 isoform X2 [K04537]
* Gnb3 (100756790): guanine nucleotide-binding protein G(I)/G(S)/G(T) subunit beta-3 isoform X1 [K07825]
* Gnb4 (100757050): guanine nucleotide-binding protein subunit beta-4 [K04538]
* Gnb5 (100764899): guanine nucleotide-binding protein subunit beta-5 [K04539]
* Gng2 (100768753): guanine nucleotide-binding protein G(I)/G(S)/G(O) subunit gamma-2 [K07826]
* 100755128: guanine nucleotide-binding protein G(I)/G(S)/G(O) subunit gamma-2 [K07826]
* 100769650: guanine nucleotide-binding protein G(I)/G(S)/G(O) subunit gamma-2 [K07826]
* 118238929: guanine nucleotide-binding protein G(I)/G(S)/G(O) subunit gamma-2-like [K07826]
* Gng3 (100755432): guanine nucleotide-binding protein G(I)/G(S)/G(O) subunit gamma-3 [K04540]
* Gng4 (100767992): guanine nucleotide-binding protein G(I)/G(S)/G(O) subunit gamma-4 [K04541]
* Gng5 (100757206): guanine nucleotide-binding protein G(I)/G(S)/G(O) subunit gamma-5 [K04542]
* 103162614: guanine nucleotide-binding protein G(I)/G(S)/G(O) subunit gamma-5 [K04542]
* 100752390: guanine nucleotide-binding protein G(I)/G(S)/G(O) subunit gamma-5-like [K04542]
* 103163959: guanine nucleotide-binding protein G(I)/G(S)/G(O) subunit gamma-5-like [K04542]
* 113832276: guanine nucleotide-binding protein G(I)/G(S)/G(O) subunit gamma-5-like [K04542]
* Gng7 (100765832): guanine nucleotide-binding protein G(I)/G(S)/G(O) subunit gamma-7 [K04543]
* 113837383: guanine nucleotide-binding protein G(I)/G(S)/G(O) subunit gamma-8 [K04544]
* Gng10 (100755995): guanine nucleotide-binding protein G(I)/G(S)/G(O) subunit gamma-10 isoform X2 [K04545]
* Gng11 (100761038): guanine nucleotide-binding protein G(I)/G(S)/G(O) subunit gamma-11 [K04546]
* Gng12 (100757536): guanine nucleotide-binding protein G(I)/G(S)/G(O) subunit gamma-12 [K04347]
* Gng14 (107978884): putative guanine nucleotide-binding protein G(I)/G(S)/G(O) subunit gamma-14 [K04347]
* Gng13 (100774382): guanine nucleotide-binding protein G(I)/G(S)/G(O) subunit gamma-13 [K04547]
* Gngt1 (100760746): guanine nucleotide-binding protein G(T) subunit gamma-T1 [K04548]
* Gngt2 (100754408): guanine nucleotide-binding protein G(I)/G(S)/G(O) subunit gamma-T2 [K04549]
* Col4a2 (107976999): collagen alpha-2(IV) chain isoform X2 [K06237]
* Col4a1 (100757740): collagen alpha-1(IV) chain isoform X4 [K06237]
* Col4a3 (103158667): collagen alpha-3(IV) chain isoform X2 [K06237]
* 100772869: collagen alpha-6(IV) chain isoform X3 [K06237]
* 100772575: collagen alpha-5(IV) chain isoform X2 [K06237]
* 100756006: collagen alpha-4(IV) chain isoform X2 [K06237]
* 100771923: laminin subunit alpha-2 isoform X3 [K05637]
* Lama1 (100765555): laminin subunit alpha-1 isoform X2 [K05637]
* Lama3 (100755004): laminin subunit alpha-3 isoform X3 [K06240]
* Lama5 (100755091): laminin subunit alpha-5 [K06240]
* Lama4 (100757321): laminin subunit alpha-4 isoform X1 [K06241]
* Lamb1 (100757343): laminin subunit beta-1 isoform X1 [K05636]
* Lamb2 (100762566): laminin subunit beta-2 isoform X1 [K06243]
* Lamb3 (100763082): laminin subunit beta-3 [K06244]
* Lamc1 (100761564): laminin subunit gamma-1 isoform X2 [K05635]
* Lamc2 (100765048): laminin subunit gamma-2 isoform X2 [K06246]
* Lamc3 (100751974): laminin subunit gamma-3 isoform X2 [K06247]
* Fn1 (100751189): fibronectin isoform X1 [K05717]
* Itga2 (100774579): integrin alpha-2 isoform X2 [K06481]
* Itga2b (100762814): integrin alpha-IIb isoform X2 [K06476]
* Itga3 (100758471): integrin alpha-3 isoform X1 [K06482]
* Itga6 (100769534): integrin alpha-6 isoform X1 [K06485]
* Itgav (100752313): integrin alpha-V isoform X2 [K06487]
* Itgb1 (100763033): integrin beta-1 isoform X2 [K05719]
* Ptk2 (100759464): focal adhesion kinase 1 isoform X5 [K05725; EC 2.7.10.2]
* Pik3ca (100689251): phosphatidylinositol 4,5-bisphosphate 3-kinase catalytic subunit alpha isoform isoform X1 [K00922; EC 2.7.1.153]
* Pik3cd (100769225): phosphatidylinositol 4,5-bisphosphate 3-kinase catalytic subunit delta isoform isoform X2 [K00922; EC 2.7.1.153]
* Pik3cb (100689252): phosphatidylinositol 4,5-bisphosphate 3-kinase catalytic subunit beta isoform isoform X2 [K00922; EC 2.7.1.153]
* Pik3r2 (100771181): phosphatidylinositol 3-kinase regulatory subunit beta isoform X2 [K02649]
* Pik3r1 (100750761): phosphatidylinositol 3-kinase regulatory subunit alpha isoform X1 [K02649]
* 100774067: phosphatidylinositol 3-kinase regulatory subunit gamma isoform X1 [K02649]
* Pten (100764294): phosphatidylinositol 3,4,5-trisphosphate 3-phosphatase and dual-specificity protein phosphatase PTEN isoform X3 [K01110; EC 3.1.3.16, 3.1.3.48, 3.1.3.67]
* Nkx3-1 (100752275): homeobox protein Nkx-3.1 isoform X2 [K09348]
* Akt2 (100768351): RAC-beta serine/threonine-protein kinase isoform X2 [K04456; EC 2.7.11.1]
* Akt3 (100752454): RAC-gamma serine/threonine-protein kinase [K04456; EC 2.7.11.1]
* Akt1 (100769460): RAC-alpha serine/threonine-protein kinase isoform X2 [K04456; EC 2.7.11.1]
* Chuk (100754432): inhibitor of nuclear factor kappa-B kinase subunit alpha isoform X5 [K04467; EC 2.7.11.10]
* Ikbkb (100750488): inhibitor of nuclear factor kappa-B kinase subunit beta isoform X1 [K07209; EC 2.7.11.10]
* Ikbkg (100759762): NF-kappa-B essential modulator isoform X6 [K07210]
* Nfkbia (100754153): NF-kappa-B inhibitor alpha isoform X2 [K04734]
* Nfkb1 (100770607): nuclear factor NF-kappa-B p105 subunit isoform X3 [K02580]
* Nfkb2 (100774604): nuclear factor NF-kappa-B p100 subunit isoform X2 [K04469]
* Rela (100763542): transcription factor p65 isoform X4 [K04735]
* Ptgs2 (100751220): prostaglandin G/H synthase 2 [K11987; EC 1.14.99.1]
* Nos2 (100760062): nitric oxide synthase, inducible isoform X2 [K13241; EC 1.14.13.39]
* Bcl2 (100774873): apoptosis regulator Bcl-2 isoform X3 [K02161]
* Birc2 (100756596): baculoviral IAP repeat-containing protein 2 isoform X1 [K16060]
* 100761700: baculoviral IAP repeat-containing protein 3 isoform X2 [K16060]
* Xiap (100689374): baculoviral IAP repeat-containing protein 4 [K04725; EC 2.3.2.27]
* Birc7 (100758467): baculoviral IAP repeat-containing protein 7 [K16061]
* Bcl2l1 (100689371): bcl-2-like protein 1 [K04570]
* Traf1 (100756802): TNF receptor-associated factor 1 isoform X2 [K03172]
* Traf2 (100762099): TNF receptor-associated factor 2 isoform X1 [K03173; EC 2.3.2.27]
* Traf3 (100756323): TNF receptor-associated factor 3 isoform X1 [K03174]
* Traf4 (100762863): TNF receptor-associated factor 4 isoform X2 [K09848]
* Traf5 (100760758): TNF receptor-associated factor 5 isoform X1 [K09849]
* Traf6 (100753700): TNF receptor-associated factor 6 [K03175; EC 2.3.2.27]
* Mtor (100755421): serine/threonine-protein kinase mTOR [K07203; EC 2.7.11.1]
* Rps6kb1 (100757513): ribosomal protein S6 kinase beta-1 isoform X1 [K04688; EC 2.7.11.1]
* Rps6kb2 (100760227): ribosomal protein S6 kinase beta-2 [K04688; EC 2.7.11.1]
* Bad (100760426): bcl2-associated agonist of cell death isoform X2 [K02158]
* Foxo1 (100768647): forkhead box protein O1 isoform X2 [K07201]
* Mdm2 (100770120): E3 ubiquitin-protein ligase Mdm2 isoform X3 [K06643; EC 2.3.2.27]
* Tp53 (100682525): cellular tumor antigen p53 [K04451]
* Cdkn1b (100689401): cyclin-dependent kinase inhibitor 1B [K06624]
* Cdkn1a (103160601): cyclin-dependent kinase inhibitor 1 isoform X2 [K06625]
* Bcr (100768252): breakpoint cluster region protein isoform X2 [K08878; EC 2.7.11.1]
* Abl1 (100768098): tyrosine-protein kinase ABL1 isoform X2 [K06619; EC 2.7.10.2]
* Crkl (100752014): crk-like protein isoform X1 [K04438]
* Crk (100762827): adapter molecule crk isoform X2 [K04438]
* Cbl (100754737): E3 ubiquitin-protein ligase CBL isoform X2 [K04707; EC 2.3.2.27]
* 100755571: signal transducer and activator of transcription 5A isoform X1 [K11223]
* 100750571: signal transducer and activator of transcription 5B isoform X2 [K11224]
* Pim1 (100751275): serine/threonine-protein kinase pim-1 isoform X2 [K04702; EC 2.7.11.1]
* Pim2 (100762236): serine/threonine-protein kinase pim-2 [K08806; EC 2.7.11.1]
* Kng1 (100764285): kininogen-1 isoform X1 [K03898]
* Edn1 (100768493): endothelin-1 [K16366]
* Bdkrb1 (100759905): B1 bradykinin receptor [K03915]
* Bdkrb2 (100759615): B2 bradykinin receptor [K03916]
* Ednra (100774176): endothelin-1 receptor isoform X1 [K04197]
* Ednrb (100762726): endothelin receptor type B [K04198]
* Gnaq (100689066): guanine nucleotide-binding protein G(q) subunit alpha [K04634]
* Gna11 (100689065): guanine nucleotide-binding protein subunit alpha-11 [K04635]
* Plcb3 (100760134): 1-phosphatidylinositol 4,5-bisphosphate phosphodiesterase beta-3 isoform X2 [K05858; EC 3.1.4.11]
* Plcb2 (100760731): 1-phosphatidylinositol 4,5-bisphosphate phosphodiesterase beta-2 [K05858; EC 3.1.4.11]
* Plcb4 (100770957): 1-phosphatidylinositol 4,5-bisphosphate phosphodiesterase beta-4 isoform X1 [K05858; EC 3.1.4.11]
* Plcb1 (100751979): 1-phosphatidylinositol 4,5-bisphosphate phosphodiesterase beta-1 isoform X2 [K05858; EC 3.1.4.11]
* Prkca (100766006): protein kinase C alpha type isoform X2 [K02677; EC 2.7.11.13]
